Valine, leucine and isoleucine degradation - Enterococcus faecalis D32
KEGG pathway efd00280
Organism: Enterococcus faecalis D32 (Prokaryotes > Bacteria > Bacilli > Enterococcus)
Projected from a reference pathway through KEGG orthologs, so not all of it need apply to this organism.
Class: Metabolism > Amino acid metabolism

Reactions
* L-Leucine <=> 4-Methyl-2-oxopentanoate. L-Leucine + 2-Oxoglutarate <=> 4-Methyl-2-oxopentanoate + L-Glutamate (R01090, EC 2.6.1.42). Catalysed by branched-chain amino acid aminotransferase: EFD32_1525.
* 4-Methyl-2-oxopentanoate + Thiamin diphosphate => 3-Methyl-1-hydroxybutyl-ThPP. 4-Methyl-2-oxopentanoate + Thiamin diphosphate <=> 3-Methyl-1-hydroxybutyl-ThPP + CO2 (R07601, EC 1.2.4.4). Catalysed by 2-oxoisovalerate dehydrogenase E1 component subunit alpha: EFD32_1395; 2-oxoisovalerate dehydrogenase E1 component subunit beta: EFD32_1394.
* 3-Methyl-1-hydroxybutyl-ThPP + Enzyme N6-(lipoyl)lysine <=> [Dihydrolipoyllysine-residue (2-methylpropanoyl)transferase] S-(3-methylbutanoyl)dihydrolipoyllysine + Thiamin diphosphate (R07602, EC 1.2.4.4). Catalysed by 2-oxoisovalerate dehydrogenase E1 component subunit alpha: EFD32_1395; 2-oxoisovalerate dehydrogenase E1 component subunit beta: EFD32_1394.
* [Dihydrolipoyllysine-residue (2-methylpropanoyl)transferase] S-(3-methylbutanoyl)dihydrolipoyllysine => 3-Methylbutanoyl-CoA + Enzyme N6-(dihydrolipoyl)lysine. 3-Methylbutanoyl-CoA + Enzyme N6-(dihydrolipoyl)lysine <=> CoA + [Dihydrolipoyllysine-residue (2-methylpropanoyl)transferase] S-(3-methylbutanoyl)dihydrolipoyllysine (R04097, EC 2.3.1.168). Catalysed by 2-oxoisovalerate dehydrogenase E2 component (dihydrolipoyl transacylase): EFD32_1393.
* Enzyme N6-(dihydrolipoyl)lysine => Enzyme N6-(lipoyl)lysine. Enzyme N6-(dihydrolipoyl)lysine + NAD+ <=> Enzyme N6-(lipoyl)lysine + NADH + H+ (R07618, EC 1.8.1.4). Catalysed by dihydrolipoyl dehydrogenase: EFD32_1168, EFD32_1396.
* 3-Methyl-2-oxobutanoic acid + Thiamin diphosphate => 2-Methyl-1-hydroxypropyl-ThPP. 3-Methyl-2-oxobutanoic acid + Thiamin diphosphate <=> 2-Methyl-1-hydroxypropyl-ThPP + CO2 (R07599, EC 1.2.4.4). Catalysed by 2-oxoisovalerate dehydrogenase E1 component subunit alpha: EFD32_1395; 2-oxoisovalerate dehydrogenase E1 component subunit beta: EFD32_1394.
* 2-Methyl-1-hydroxypropyl-ThPP + Enzyme N6-(lipoyl)lysine <=> [Dihydrolipoyllysine-residue (2-methylpropanoyl)transferase] S-(2-methylpropanoyl)dihydrolipoyllysine + Thiamin diphosphate (R07600, EC 1.2.4.4). Catalysed by 2-oxoisovalerate dehydrogenase E1 component subunit alpha: EFD32_1395; 2-oxoisovalerate dehydrogenase E1 component subunit beta: EFD32_1394.
* (S)-3-Methyl-2-oxopentanoic acid + Thiamin diphosphate => 2-Methyl-1-hydroxybutyl-ThPP. (S)-3-Methyl-2-oxopentanoic acid + Thiamin diphosphate <=> 2-Methyl-1-hydroxybutyl-ThPP + CO2 (R07603, EC 1.2.4.4). Catalysed by 2-oxoisovalerate dehydrogenase E1 component subunit alpha: EFD32_1395; 2-oxoisovalerate dehydrogenase E1 component subunit beta: EFD32_1394.
* Enzyme N6-(lipoyl)lysine + 2-Methyl-1-hydroxybutyl-ThPP => [Dihydrolipoyllysine-residue (2-methylpropanoyl)transferase] S-(2-methylbutanoyl)dihydrolipoyllysine + Thiamin diphosphate. 2-Methyl-1-hydroxybutyl-ThPP + Enzyme N6-(lipoyl)lysine <=> [Dihydrolipoyllysine-residue (2-methylpropanoyl)transferase] S-(2-methylbutanoyl)dihydrolipoyllysine + Thiamin diphosphate (R07604, EC 1.2.4.4). Catalysed by 2-oxoisovalerate dehydrogenase E1 component subunit alpha: EFD32_1395; 2-oxoisovalerate dehydrogenase E1 component subunit beta: EFD32_1394.
* [Dihydrolipoyllysine-residue (2-methylpropanoyl)transferase] S-(2-methylbutanoyl)dihydrolipoyllysine => (S)-2-Methylbutanoyl-CoA + Enzyme N6-(dihydrolipoyl)lysine. (S)-2-Methylbutanoyl-CoA + Enzyme N6-(dihydrolipoyl)lysine <=> CoA + [Dihydrolipoyllysine-residue (2-methylpropanoyl)transferase] S-(2-methylbutanoyl)dihydrolipoyllysine (R03174, EC 2.3.1.168). Catalysed by 2-oxoisovalerate dehydrogenase E2 component (dihydrolipoyl transacylase): EFD32_1393.
* Acetyl-CoA <=> Acetoacetyl-CoA. 2 Acetyl-CoA <=> CoA + Acetoacetyl-CoA (R00238, EC 2.3.1.9). Catalysed by acetyl-CoA C-acetyltransferase: EFD32_1176.
* Acetyl-CoA + Acetoacetyl-CoA => (S)-3-Hydroxy-3-methylglutaryl-CoA. (S)-3-Hydroxy-3-methylglutaryl-CoA + CoA <=> Acetyl-CoA + H2O + Acetoacetyl-CoA (R01978, EC 2.3.3.10). Catalysed by hydroxymethylglutaryl-CoA synthase: EFD32_1175.
* [Dihydrolipoyllysine-residue (2-methylpropanoyl)transferase] S-(2-methylpropanoyl)dihydrolipoyllysine => 2-Methylpropanoyl-CoA + Enzyme N6-(dihydrolipoyl)lysine. 2-Methylpropanoyl-CoA + Enzyme N6-(dihydrolipoyl)lysine <=> CoA + [Dihydrolipoyllysine-residue (2-methylpropanoyl)transferase] S-(2-methylpropanoyl)dihydrolipoyllysine (R02662, EC 2.3.1.168). Catalysed by 2-oxoisovalerate dehydrogenase E2 component (dihydrolipoyl transacylase): EFD32_1393.
* (S)-3-Hydroxyisobutyrate <=> (S)-Methylmalonate semialdehyde. (S)-3-Hydroxyisobutyrate + NAD+ <=> (S)-Methylmalonate semialdehyde + NADH + H+ (R05066, EC 1.1.1.31). Catalysed by 3-hydroxyisobutyrate dehydrogenase: EFD32_2493.
* (S)-Methylmalonate semialdehyde => Methylmalonate. (S)-Methylmalonate semialdehyde + NAD+ + H2O <=> Methylmalonate + NADH + H+ (R03869, EC 1.2.1.3). Catalysed by aldehyde dehydrogenase (NAD+): EFD32_0195.
* L-Valine <=> 3-Methyl-2-oxobutanoic acid. L-Valine + 2-Oxoglutarate <=> 3-Methyl-2-oxobutanoic acid + L-Glutamate (R01214, EC 2.6.1.42). Catalysed by branched-chain amino acid aminotransferase: EFD32_1525.
* L-Isoleucine <=> (S)-3-Methyl-2-oxopentanoic acid. L-Isoleucine + 2-Oxoglutarate <=> (S)-3-Methyl-2-oxopentanoic acid + L-Glutamate (R02199, EC 2.6.1.42). Catalysed by branched-chain amino acid aminotransferase: EFD32_1525.
